Pentose phosphate pathway in Orthonyx spaldingii

Class: Carbohydrate degradation. Proteins placed by automatic annotation (unreviewed entries).

Sub-pathway: D-ribose 5-phosphate from D-ribulose 5-phosphate (non-oxidative stage)
Step 1 of 1: ribose-5-phosphate isomerase (EC 5.3.1.6). Genes: Rpia (ORTSPA_R12552, A0A7K8G897)
  aldehydo-D-ribose 5-phosphate = D-ribulose 5-phosphate [RHEA:14657]

Sub-pathway: D-glyceraldehyde 3-phosphate and beta-D-fructose 6-phosphate from D-ribose 5-phosphate and D-xylulose 5-phosphate (non-oxidative stage)
Step 2 of 3: transaldolase (EC 2.2.1.2). Genes: Taldo1 (ORTSPA_R04176, A0A7K8GN88)
  D-sedoheptulose 7-phosphate + D-glyceraldehyde 3-phosphate = D-erythrose 4-phosphate + beta-D-fructose 6-phosphate [RHEA:17053]

Sub-pathway: D-ribulose 5-phosphate from D-glucose 6-phosphate (oxidative stage)
Step 2 of 3: 6-phosphogluconolactonase (EC 3.1.1.31); glucose-6-phosphate dehydrogenase (NADP(+)) (EC 1.1.1.49); glucose-6-phosphate dehydrogenase [NAD(P)(+)] (EC 1.1.1.363); glucose 1-dehydrogenase [NAD(P)(+)] (EC 1.1.1.47). Genes: H6pd (ORTSPA_R13521, A0A7K8GHS4)
  6-phospho-D-glucono-1,5-lactone + H2O = 6-phospho-D-gluconate + H(+) [RHEA:12556]
  D-glucose 6-phosphate + NADP(+) = 6-phospho-D-glucono-1,5-lactone + NADPH + H(+) [RHEA:15841]
  D-glucose 6-phosphate + NAD(+) = 6-phospho-D-glucono-1,5-lactone + NADH + H(+) [RHEA:38215]
  2-deoxy-D-glucose 6-phosphate + NAD(+) = 2-deoxy-6-phospho-D-glucono-1,5-lactone + NADH + H(+) [RHEA:62064]
  D-glucose + NAD(+) = D-glucono-1,5-lactone + NADH + H(+) [RHEA:14293]
  2-deoxy-D-glucose 6-phosphate + NADP(+) = 2-deoxy-6-phospho-D-glucono-1,5-lactone + NADPH + H(+) [RHEA:62068]
  D-glucose + NADP(+) = D-glucono-1,5-lactone + NADPH + H(+) [RHEA:14405]
  D-galactose 6-phosphate + NAD(+) = 6-phospho-D-galactono-1,5-lactone + NADH + H(+) [RHEA:62076]
  D-galactose 6-phosphate + NADP(+) = 6-phospho-D-galactono-1,5-lactone + NADPH + H(+) [RHEA:62072]
  D-glucose 6-sulfate + NADP(+) = 6-sulfo-D-glucono-1,5-lactone + NADPH + H(+) [RHEA:62080]
  D-glucosamine 6-phosphate + NADP(+) = 2-amino-2-deoxy-6-phospho-D-glucono-1,5-lactone + NADPH + 2 H(+) [RHEA:62088]
Step 3 of 3: phosphogluconate dehydrogenase (NADP(+)-dependent, decarboxylating) (EC 1.1.1.44). Genes: Pgd (ORTSPA_R13527, A0A7K8GHK5)
  6-phospho-D-gluconate + NADP(+) = D-ribulose 5-phosphate + CO2 + NADPH [RHEA:10116]
